Organism: Paraburkholderia piptadeniae. Proteins placed by automatic annotation (unreviewed entries).

Member. Genes: hypF (BN2476_1510016, A0A1N7SWU9), hypF (BN2476_2130015, A0A1N7SXU5)
  C-terminal L-cysteinyl-[HypE protein] + carbamoyl phosphate + ATP + H2O = C-terminal S-carboxamide-L-cysteinyl-[HypE protein] + AMP + phosphate + diphosphate + H(+) [RHEA:55636]

Pathway: [NiFe] hydrogenase maturation (protein modification) in Paraburkholderia piptadeniae.
